One subsystem of MMR (Mouse-GEM), a genome-scale metabolic model of Mus musculus: 38 reactions and 7 genes.

reaction | equation | compartment | EC | gene rule | PMID
Acyl Coenzyme A Oxidase | hexacosenoyl-CoA + O2 -> H2O2 + trans,cis-2,17-hexacosadienoyl-CoA | peroxisome | 1.3.3.6 | Acox1 or Acox3 | -
Enoyl Coenzyme A Hydratase | H2O + trans,cis-2,17-hexacosadienoyl-CoA -> 3(S)-hydroxy-hexacosenoyl-CoA | peroxisome | 4.2.1.17 | Ehhadh | -
3-Hydroxyacyl Coenzyme A Dehydrogenase | 3(S)-hydroxy-hexacosenoyl-CoA + NAD+ -> 3-oxo-hexacosenoyl-CoA + H+ + NADH | peroxisome | 1.1.1.35, 1.1.1.211 | Ehhadh or Hsd17b4 | -
Acetyl Coenzyme A C-Acyltransferase | 3-oxo-hexacosenoyl-CoA + CoA -> (15Z)-tetracosenoyl-CoA + acetyl-CoA | peroxisome | 2.3.1.16 | Acaa1a | -
Acyl Coenzyme A Oxidase | (15Z)-tetracosenoyl-CoA + O2 -> H2O2 + trans,cis-2,15-tetracosadienoyl-CoA | peroxisome | 1.3.3.6 | Acox1 or Acox3 | -
Enoyl Coenzyme A Hydratase | H2O + trans,cis-2,15-tetracosadienoyl-CoA -> 3(S)-hydroxy-cis-15-tetracosaenoyl-CoA | peroxisome | 4.2.1.17 | Ehhadh | -
3-Hydroxyacyl Coenzyme A Dehydrogenase | 3(S)-hydroxy-cis-15-tetracosaenoyl-CoA + NAD+ -> 3-oxo-cis-15-tetracosaenoyl-CoA + H+ + NADH | peroxisome | 1.1.1.35, 1.1.1.211 | Ehhadh or Hsd17b4 | -
Acetyl Coenzyme A C-Acyltransferase | 3-oxo-cis-15-tetracosaenoyl-CoA + CoA -> (13Z)-docosenoyl-CoA + acetyl-CoA | peroxisome | 2.3.1.16 | Acaa1a | -
Acyl Coenzyme A Oxidase | (13Z)-docosenoyl-CoA + O2 -> H2O2 + trans,cis-2,13-docosadienoyl-CoA | peroxisome | 1.3.3.6 | Acox1 or Acox3 | -
Enoyl Coenzyme A Hydratase | H2O + trans,cis-2,13-docosadienoyl-CoA -> 3(S)-hydroxy-13-cis-docosenoyl-CoA | peroxisome | 4.2.1.17 | Ehhadh | -
3-Hydroxyacyl Coenzyme A Dehydrogenase | 3(S)-hydroxy-13-cis-docosenoyl-CoA + NAD+ -> 3-oxo-13cis-docosenoyl-CoA + H+ + NADH | peroxisome | 1.1.1.35, 1.1.1.211 | Ehhadh or Hsd17b4 | -
Acetyl Coenzyme A C-Acyltransferase | 3-oxo-13cis-docosenoyl-CoA + CoA -> (11Z)-eicosenoyl-CoA + acetyl-CoA | peroxisome | 2.3.1.16 | Acaa1a | -
Acyl Coenzyme A Oxidase | (11Z)-eicosenoyl-CoA + O2 -> H2O2 + trans,cis-2,11-eicosadienoyl-CoA | peroxisome | 1.3.3.6 | Acox1 or Acox3 | -
Enoyl Coenzyme A Hydratase | H2O + trans,cis-2,11-eicosadienoyl-CoA -> 3(S)-hydroxy-11-cis-eicosenoyl-CoA | peroxisome | 4.2.1.17 | Ehhadh | -
3-Hydroxyacyl Coenzyme A Dehydrogenase | 3(S)-hydroxy-11-cis-eicosenoyl-CoA + NAD+ -> 3-oxo-11-cis-eicosenoyl-CoA + H+ + NADH | peroxisome | 1.1.1.35, 1.1.1.211 | Ehhadh or Hsd17b4 | -
Acetyl Coenzyme A C-Acyltransferase | 3-oxo-11-cis-eicosenoyl-CoA + CoA -> acetyl-CoA + oleoyl-CoA | peroxisome | 2.3.1.16 | Acaa1a | -
Acyl Coenzyme A Oxidase | O2 + oleoyl-CoA -> H2O2 + trans,cis-octadeca-2,9-dienoyl-CoA | peroxisome | 1.3.3.6 | Acox1 or Acox3 | -
Enoyl Coenzyme A Hydratase | H2O + trans,cis-octadeca-2,9-dienoyl-CoA -> (S)-3-hydroxyoleyleoyl-CoA | peroxisome | 4.2.1.17 | Ehhadh | -
3-Hydroxyacyl Coenzyme A Dehydrogenase | (S)-3-hydroxyoleyleoyl-CoA + NAD+ -> 3-oxooleoyl-CoA + H+ + NADH | peroxisome | 1.1.1.35, 1.1.1.211 | Ehhadh or Hsd17b4 | -
Acetyl Coenzyme A C-Acyltransferase | 3-oxooleoyl-CoA + CoA -> 7-hexadecenoyl-CoA + acetyl-CoA | peroxisome | 2.3.1.16 | Acaa1a | -
Acyl Coenzyme A Oxidase | 7-hexadecenoyl-CoA + O2 -> H2O2 + trans,cis-hexadeca-2,7-dienoyl-CoA | peroxisome | 1.3.3.6 | Acox1 or Acox3 | -
Enoyl Coenzyme A Hydratase | H2O + trans,cis-hexadeca-2,7-dienoyl-CoA -> (S)-3-hydroxy-7-hexadecenoyl-CoA | peroxisome | 4.2.1.17 | Ehhadh | -
3-Hydroxyacyl Coenzyme A Dehydrogenase | (S)-3-hydroxy-7-hexadecenoyl-CoA + NAD+ -> 3-oxo-7-hexadecenoyl-CoA + H+ + NADH | peroxisome | 1.1.1.35, 1.1.1.211 | Ehhadh or Hsd17b4 | -
Acetyl Coenzyme A C-Acyltransferase | 3-oxo-7-hexadecenoyl-CoA + CoA -> 5-tetradecenoyl-CoA + acetyl-CoA | peroxisome | 2.3.1.16 | Acaa1a | -
Acyl Coenzyme A Oxidase | 5-tetradecenoyl-CoA + O2 -> H2O2 + trans,cis-myristo-2,5-dienoyl-CoA | peroxisome | 1.3.3.6 | Acox1 or Acox3 | -
Enoyl Coenzyme A Hydratase | H2O + trans,cis-myristo-2,5-dienoyl-CoA -> cis-(3S)-hydroxytetradec-5-enoyl-CoA | peroxisome | 4.2.1.17 | Ehhadh | -
3-Hydroxyacyl Coenzyme A Dehydrogenase | cis-(3S)-hydroxytetradec-5-enoyl-CoA + NAD+ -> 3-oxomyrist-5-enoyl-CoA + H+ + NADH | peroxisome | 1.1.1.35, 1.1.1.211 | Ehhadh or Hsd17b4 | -
Acetyl Coenzyme A C-Acyltransferase | 3-oxomyrist-5-enoyl-CoA + CoA -> (3Z)-dodecenoyl-CoA + acetyl-CoA | peroxisome | 2.3.1.16 | Acaa1a | -
HMR_3355 | (2E)-dodecenoyl-CoA <-> (3Z)-dodecenoyl-CoA | peroxisome | 5.3.3.8 | Eci1 or Eci2 or Ehhadh | -
HMR_3364 | O2 + palmitoleoyl-CoA -> H2O2 + trans,cis-hexadeca-2,9-dienoyl-CoA | peroxisome | 1.3.3.6 | Acox1 or Acox3 | -
HMR_3365 | H2O + trans,cis-hexadeca-2,9-dienoyl-CoA -> (S)-3-hydroxypalmitoleoyl-CoA | peroxisome | 4.2.1.17 | Ehhadh | -
HMR_3367 | (S)-3-hydroxypalmitoleoyl-CoA + NAD+ -> 3-oxopalmitoleoyl-CoA + H+ + NADH | peroxisome | 1.1.1.35, 1.1.1.211 | Ehhadh or Hsd17b4 | -
HMR_3368 | 3-oxopalmitoleoyl-CoA + CoA -> (7Z)-tetradecenoyl-CoA + acetyl-CoA | peroxisome | 2.3.1.16 | Acaa1a | -
HMR_3369 | (7Z)-tetradecenoyl-CoA + O2 -> H2O2 + trans,cis-myristo-2,7-dienoyl-CoA | peroxisome | 1.3.3.6 | Acox1 or Acox3 | -
HMR_3370 | H2O + trans,cis-myristo-2,7-dienoyl-CoA -> cis-(3S)-hydroxytetradec-7-enoyl-CoA | peroxisome | 4.2.1.17 | Ehhadh | -
HMR_3372 | cis-(3S)-hydroxytetradec-7-enoyl-CoA + NAD+ -> 3-oxomyrist-7-enoyl-CoA + H+ + NADH | peroxisome | 1.1.1.35, 1.1.1.211 | Ehhadh or Hsd17b4 | -
HMR_3373 | 3-oxomyrist-7-enoyl-CoA + CoA -> (5Z)-dodecenoyl-CoA + acetyl-CoA | peroxisome | 2.3.1.16 | Acaa1a | -
HMR_3375 | (2E)-dodecenoyl-CoA <-> (5Z)-dodecenoyl-CoA | peroxisome | 5.3.3.8 | Eci1 or Eci2 or Ehhadh | -

Subsystem: Beta oxidation of unsaturated fatty acids (n-9) (peroxisomal)